Reactions with no subsystem in Drosophila yakuba
Subsystem of Path2Models BMID000000140701, a genome-scale metabolic model of Drosophila yakuba. It holds 17 reactions and 36 genes.

reaction | equation | compartment | EC | gene rule | PMID
MNXR15262_i: R03157 | CoA + ATP + 3-hydroxypropanoate <=> 3-hydroxypropanoyl-CoA(4-) + ADP + phosphate | intracellular | 3.1.2.4, 6.2.1.- | Hibch | -
MNXR14970_i: 3'-Phosphoadenylylsulfate:chondroitin 4'-sulfotransferase | 3'-phosphoadenosine-5'-phosphosulfate + Chondroitin <=> Chondroitin 4-sulfate + adenosine 3',5'-bisphosphate | intracellular | 2.8.2.5 | Dyak_GE12777 | -
MNXR48459_i: 3-methyl-2-oxobutanoate:[dihydrolipoyllysine-residue (2-methylpropanoyl)transferase] lipoyllysine 2-oxidoreductase (decarboxylating, acceptor-2-methylpropanoylating) | H(+) + 3-methyl-2-oxobutanoate + Enzyme N6-(lipoyl)lysine <=> CO(2) + [Dihydrolipoyllysine-residue (2-methylpropanoyl)transferase] S-(2-methylpropanoyl)dihydrolipoyllysine | intracellular | 1.2.4.4 | LOC6540553 or BckdhA | -
MNXR48658_i: (S)-3-Methyl-2-oxopentanoate:[dihydrolipoyllysine-residue (2-methylpropanoyl)transferase] lipoyllysine 2-oxidoreductase (decarboxylating, acceptor-2-methylpropanoylating) | H(+) + (S)-3-methyl-2-oxovalerate + Enzyme N6-(lipoyl)lysine <=> CO(2) + [Dihydrolipoyllysine-residue (2-methylpropanoyl)transferase] S-(2-methylbutanoyl)dihydrolipoyllysine | intracellular | 1.2.4.4 | LOC6540553 or BckdhA | -
MNXR48460_i: 4-methyl-2-oxopentanoate:[dihydrolipoyllysine-residue (2-methylpropanoyl)transferase] lipoyllysine 2-oxidoreductase (decarboxylating, acceptor-2-methylpropanoylating) | H(+) + 4-methyl-2-oxopentanoate + Enzyme N6-(lipoyl)lysine <=> CO(2) + [Dihydrolipoyllysine-residue (2-methylpropanoyl)transferase] S-(3-methylbutanoyl)dihydrolipoyllysine | intracellular | 1.2.4.4 | LOC6540553 or BckdhA | -
MNXR4132_i: pyruvate:NAD+ 2-oxidoreductase (CoA-acetylating) | CoA + pyruvate + NAD(+) <=> NADH(2-) + CO(2) + acetyl-CoA(4-) | intracellular | 1.2.1.-, 1.2.1.51, 1.2.4.1, 1.8.1.4, 2.3.1.12 | muc or Pdha or LOC6524208 or LOC6534274 or Pdhb | -
MNXR48676_i: Acetyl-CoA:carbon-dioxide ligase (ADP-forming) | acetyl-CoA(4-) + Carboxybiotin-carboxyl-carrier protein <=> malonyl-CoA(5-) + Holo-[carboxylase] | intracellular | 6.4.1.2 | ACC | -
MNXR48675_i: biotin-carboxyl-carrier-protein:carbon-dioxide ligase (ADP-forming) | ATP + bicarbonate + Holo-[carboxylase] <=> Carboxybiotin-carboxyl-carrier protein + ADP + phosphate | intracellular | 6.3.4.14 | ACC | -
MNXR595_i: 2-Oxoglutarate dehydrogenase complex | CoA + 2-oxoglutarate + NAD(+) <=> NADH(2-) + CO(2) + succinyl-CoA(5-) | intracellular | 1.2.1.52, 1.2.4.2, 1.8.1.4, 2.3.1.61 | Nc73EF or LOC6534274 or LOC6532399 or LOC6536624 | -
MNXR48458_i: 2-oxoglutarate:[dihydrolipoyllysine-residue succinyltransferase]-lipoyllysine 2-oxidoreductase (decarboxylating, acceptor-succinylating) | 2 H(+) + 2-oxoglutarate + Enzyme N6-(lipoyl)lysine <=> CO(2) + [Dihydrolipoyllysine-residue succinyltransferase] S-succinyldihydrolipoyllysine | intracellular | 1.2.4.2 | Nc73EF or LOC6534274 or LOC6532399 or LOC6536624 | -
MNXR15070_i: Lactaldehyde:NAD+ 1-oxidoreductase | H(+) + NADH(2-) + methylglyoxal <=> lactaldehyde + NAD(+) | intracellular | 1.1.1.21 | LOC6533747 or Akr1B or LOC6532871 or LOC6532870 or LOC6528321 | -
MNXR15079_i: Propane-1,2-diol:NAD+ 1-oxidoreductase | H(+) + lactaldehyde + NADPH <=> propane-1,2-diol + NADP(+) | intracellular | 1.1.1.21 | LOC6533747 or Akr1B or LOC6532871 or LOC6532870 or LOC6528321 | -
MNXR15207_i: 2-Propyn-1-al:NAD+ oxidoreductase | H2O + prop-2-ynal + NAD(+) <=> 2 H(+) + NADH(2-) + propynoate | intracellular | 1.2.1.3 | LOC6538330 or Aldh or Aldh7A1 | -
MNXR30608_i: citrate hydroxymutase | isocitrate(3-) <=> citrate | intracellular | 4.2.1.3 | mAcon1 or Irp-1A or Irp-1B or mAcon2 | -
MNXR4427_i: methanol:hydrogen-peroxide oxidoreductase | 2 H2O + formaldehyde <=> methanol + hydrogen peroxide | intracellular | 1.11.1.21, 1.11.1.6, 1.11.1.7 | Prx6a or LOC6527778 or LOC120320852 or LOC6534182 | -
MNXR56677_i: succinate:acceptor oxidoreductase | AH2 + fumarate(2-) <=> succinate(2-) + an oxidized electron acceptor | intracellular | 1.3.99.1 | SdhA or SdhBL or SdhB or SdhAL or SdhD or SdhC or SdhCL | -
BIOMASS_REACTION | glycine + L-tyrosine zwitterion + L-aspartate(1-) + L-lysinium(1+) + L-threonine zwitterion + L-isoleucine zwitterion + L-leucine zwitterion + L-valine zwitterion + L-argininium(1+) + L-asparagine zwitterion + glutamate(1-) + L-glutamine zwitterion + L-proline + L-histidine zwitterion + L-alanine zwitterion + L-serine + L-cysteine zwitterion + L-methionine zwitterion + L-phenylalanine + L-tryptophan zwitterion + AMP + GMP(3-) + CMP + UMP(2-) + dAMP + dGMP(2-) + dCMP(2-) + dTMP + glycogen + ATP => ADP + phosphate + biomass | biomass | - | - | -